Dimethylallyl diphosphate biosynthesis in Pseudomonas knackmussii B13

Class: Isoprenoid biosynthesis. Proteins placed by automatic annotation (unreviewed entries).

Sub-pathway: dimethylallyl diphosphate from (2E)-4-hydroxy-3-methylbutenyl diphosphate
Step 1 of 1: 4-hydroxy-3-methylbut-2-enyl diphosphate reductase (EC 1.17.7.4). Genes: ispH (PKB_4797, A0A024HNN9)
  dimethylallyl diphosphate + 2 oxidized [2Fe-2S]-[ferredoxin] + H2O = (2E)-4-hydroxy-3-methylbut-2-enyl diphosphate + 2 reduced [2Fe-2S]-[ferredoxin] + 2 H(+) [RHEA:24825]
  isopentenyl diphosphate + 2 oxidized [2Fe-2S]-[ferredoxin] + H2O = (2E)-4-hydroxy-3-methylbut-2-enyl diphosphate + 2 reduced [2Fe-2S]-[ferredoxin] + 2 H(+) [RHEA:24488]
